Pentose phosphate pathway in Caldanaerovirga acetigignens

Class: Carbohydrate degradation. Proteins placed by automatic annotation (unreviewed entries).

Sub-pathway: D-glyceraldehyde 3-phosphate and beta-D-fructose 6-phosphate from D-ribose 5-phosphate and D-xylulose 5-phosphate (non-oxidative stage)
Step 2 of 3: transaldolase (EC 2.2.1.2). Genes: tal (SAMN05660826_02101, A0A1M7LZ36)
  D-sedoheptulose 7-phosphate + D-glyceraldehyde 3-phosphate = D-erythrose 4-phosphate + beta-D-fructose 6-phosphate [RHEA:17053]
